Organism: Capsicum annuum
Source: MapMan bin assignment (PLAZA 5.0)

Genes assigned to this bin (6):
CAN.G1076.32, CAN.G1269.1, CAN.G141.4, CAN.G32228.1, CAN.G714.3, CAN.G714.4

MapMan bin: Protein homeostasis > ubiquitin-proteasome system > ubiquitin-fold protein conjugation > ubiquitin conjugation (ubiquitylation) > ubiquitin-ligase E3 activities > RING-domain E3 ligase activities > RING-H2-class ligase activities > BTL-subclass ligase
Identifier: 19.2.2.1.4.3.3.2
Parent bin: Protein homeostasis > ubiquitin-proteasome system > ubiquitin-fold protein conjugation > ubiquitin conjugation (ubiquitylation) > ubiquitin-ligase E3 activities > RING-domain E3 ligase activities > RING-H2-class ligase activities
